KDO(2)-lipid A biosynthesis in Rhizobium esperanzae

Class: Glycolipid biosynthesis. Proteins placed by automatic annotation (unreviewed entries).

Other members. Genes: acpP (B5E41_19665, A0A246DRT7), B5E41_18540 (A0A246DUS3)
